A KEGG organism pathway
Organism: Streptomyces collinus (Prokaryotes > Bacteria > Actinomycetota > Streptomyces)
Projected from a reference pathway through KEGG orthologs, so not all of it need apply to this organism.
Only part of this genome's gene assignments is listed here.

Reactions
- Dolichyl phosphate D-mannose + [Protein]-L-serine <=> Dolichyl phosphate + G13027 (R07620, EC 2.4.1.109). Catalysed by dolichyl-phosphate-mannose-protein mannosyltransferase: B446_16350.

The pathway described above: Other types of O-glycan biosynthesis - Streptomyces collinus
KEGG pathway sci00514
Class: Metabolism > Glycan biosynthesis and metabolism
